# Galactokinase (Uncharacterized protein, tag-96, UniProt O01969)

Organism: Caenorhabditis elegans
Copies in the complex: 2

## Reactions catalysed
D-Galactose + Adenosine triphosphate => Galactose 1-phosphate + Adenosine diphosphate